Phosphatidylinositol signaling system - Numida meleagris (helmeted guineafowl)
KEGG pathway nmel04070
Organism: Numida meleagris (helmeted guineafowl) (Eukaryotes > Animals > Birds > Galliformes)
Genes are placed on KEGG's reference pathway by orthology. The organism may not use every step.
Class: Environmental Information Processing > Signal transduction

Reactions:
* 1D-myo-Inositol 3-phosphate => myo-Inositol. 1D-myo-Inositol 3-phosphate + H2O <=> myo-Inositol + Orthophosphate (R01187, EC 3.1.3.25). Catalysed by myo-inositol-1(or 4)-monophosphatase: IMPA1 (110394216), IMPA2 (110394739).
* 1-Phosphatidyl-D-myo-inositol => 1,2-Diacyl-sn-glycerol + Inositol 1-phosphate. 1-Phosphatidyl-D-myo-inositol + H2O <=> Inositol 1-phosphate + 1,2-Diacyl-sn-glycerol (R03332, EC 3.1.4.11). Catalysed by phosphatidylinositol phospholipase C, gamma-1: 110393955, PLCG1 (110408143); phosphatidylinositol phospholipase C, delta: PLCD3 (110388519), PLCD1 (110394675), PLCD4 (110400529); phosphatidylinositol phospholipase C, beta: PLCB4 (110395536), PLCB1 (110396662), PLCB2 (110401183); phosphatidylinositol phospholipase C, gamma-2: PLCG2 (110404260); phosphatidylinositol phospholipase C, epsilon: PLCE1 (110399282); phosphatidylinositol phospholipase C, zeta: PLCZ1 (110395900).
* Inositol 1-phosphate => myo-Inositol. Inositol 1-phosphate + H2O <=> myo-Inositol + Orthophosphate (R01185, EC 3.1.3.25). Catalysed by myo-inositol-1(or 4)-monophosphatase: IMPA1, IMPA2.
* 1,2-Diacyl-sn-glycerol => Phosphatidate. ATP + 1,2-Diacyl-sn-glycerol <=> ADP + Phosphatidate (R02240, EC 2.7.1.107). Catalysed by diacylglycerol kinase (ATP): DGKH (110387198), DGKQ (110389485), 110392029, DGKB (110394374), DGKI (110394602), DGKD (110397911), DGKG (110398407), DGKZ (110400958), DGKK (110403346), DGKE (110407234).
* Phosphatidate => CDP-diacylglycerol. CTP + Phosphatidate <=> Diphosphate + CDP-diacylglycerol (R01799, EC 2.7.7.41). Catalysed by phosphatidate cytidylyltransferase: CDS2 (110387206), CDS1 (110397930).
* 1-Phosphatidyl-D-myo-inositol => 1-Phosphatidyl-1D-myo-inositol 4-phosphate. ATP + 1-Phosphatidyl-D-myo-inositol <=> ADP + 1-Phosphatidyl-1D-myo-inositol 4-phosphate (R03361, EC 2.7.1.67). Catalysed by phosphatidylinositol 4-kinase A: PI4KA (110406446); phosphatidylinositol 4-kinase type 2: PI4K2B (110397543), PI4K2A (110400358); phosphatidylinositol 4-kinase B: PI4KB (110388034).
* 1-Phosphatidyl-1D-myo-inositol 4-phosphate => 1-Phosphatidyl-D-myo-inositol 4,5-bisphosphate. ATP + 1-Phosphatidyl-1D-myo-inositol 4-phosphate <=> ADP + 1-Phosphatidyl-D-myo-inositol 4,5-bisphosphate (R03469, EC 2.7.1.68). Catalysed by 1-phosphatidylinositol-4-phosphate 5-kinase: PIP5K1A (110388035), PIP5K1C (110388874), PIP5K1B (110389787).
* 1-Phosphatidyl-D-myo-inositol 4,5-bisphosphate => D-myo-Inositol 1,4,5-trisphosphate + 1,2-Diacyl-sn-glycerol. 1-Phosphatidyl-D-myo-inositol 4,5-bisphosphate + H2O <=> D-myo-Inositol 1,4,5-trisphosphate + 1,2-Diacyl-sn-glycerol (R03435, EC 3.1.4.11). Catalysed by phosphatidylinositol phospholipase C, gamma-1: 110393955, PLCG1; phosphatidylinositol phospholipase C, delta: PLCD3, PLCD1, PLCD4; phosphatidylinositol phospholipase C, beta: PLCB4, PLCB1, PLCB2; phosphatidylinositol phospholipase C, gamma-2: PLCG2; phosphatidylinositol phospholipase C, epsilon: PLCE1; phosphatidylinositol phospholipase C, zeta: PLCZ1.
* D-myo-Inositol 1,4,5-trisphosphate => 1D-myo-Inositol 1,4-bisphosphate. D-myo-Inositol 1,4,5-trisphosphate + H2O <=> 1D-myo-Inositol 1,4-bisphosphate + Orthophosphate (R03394, EC 3.1.3.56). Catalysed by inositol polyphosphate 5-phosphatase INPP5A: INPP5A (110399478).
* 1D-myo-Inositol 1,4-bisphosphate => myo-Inositol 4-phosphate. 1D-myo-Inositol 1,3,4-trisphosphate + H2O <=> D-myo-Inositol 3,4-bisphosphate + Orthophosphate (R03427, EC 3.1.3.57). Catalysed by inositol polyphosphate 1-phosphatase: INPP1 (110391102).
* myo-Inositol 4-phosphate => myo-Inositol. myo-Inositol 4-phosphate + H2O <=> myo-Inositol + Orthophosphate (R01186, EC 3.1.3.25). Catalysed by myo-inositol-1(or 4)-monophosphatase: IMPA1, IMPA2.
* D-myo-Inositol 1,4,5-trisphosphate => 1D-myo-Inositol 1,3,4,5-tetrakisphosphate. ATP + D-myo-Inositol 1,4,5-trisphosphate <=> ADP + 1D-myo-Inositol 1,3,4,5-tetrakisphosphate (R03433, EC 2.7.1.127). Catalysed by 1D-myo-inositol-triphosphate 3-kinase: 110395321, ITPKA (110402029).
* 1D-myo-Inositol 1,3,4,5-tetrakisphosphate => 1D-myo-Inositol 1,3,4-trisphosphate. 1D-myo-Inositol 1,3,4,5-tetrakisphosphate + H2O <=> 1D-myo-Inositol 1,3,4-trisphosphate + Orthophosphate (R03430, EC 3.1.3.56). Catalysed by inositol polyphosphate 5-phosphatase INPP5A: INPP5A.
* 1D-myo-Inositol 1,3,4-trisphosphate => D-myo-Inositol 3,4-bisphosphate. 1D-myo-Inositol 1,4-bisphosphate + H2O <=> myo-Inositol 4-phosphate + Orthophosphate (R03393, EC 3.1.3.57). Catalysed by inositol polyphosphate 1-phosphatase: INPP1.
* 1D-myo-Inositol 1,3,4-trisphosphate => 1D-myo-Inositol 1,3,4,6-tetrakisphosphate. ATP + 1D-myo-Inositol 1,3,4-trisphosphate <=> ADP + 1D-myo-Inositol 1,3,4,6-tetrakisphosphate (R03429, EC 2.7.1.159). Catalysed by inositol-1,3,4-trisphosphate 5/6-kinase / inositol-tetrakisphosphate 1-kinase: ITPK1 (110402115).
* 1D-myo-Inositol 1,3,4,6-tetrakisphosphate => 1D-myo-Inositol 1,3,4,5,6-pentakisphosphate. ATP + 1D-myo-Inositol 1,3,4,6-tetrakisphosphate <=> ADP + 1D-myo-Inositol 1,3,4,5,6-pentakisphosphate (R03478, EC 2.7.1.140). Catalysed by inositol-polyphosphate multikinase: IPMK (110400645).
* 1D-myo-Inositol 1,3,4,5,6-pentakisphosphate => Phytic acid. Phytic acid + ADP <=> 1D-myo-Inositol 1,3,4,5,6-pentakisphosphate + ATP (R05202, EC 2.7.1.158). Catalysed by inositol-pentakisphosphate 2-kinase: IPPK (110404794).
* Phytic acid => 1-Diphosinositol pentakisphosphate. ATP + Phytic acid <=> ADP + 1-Diphosinositol pentakisphosphate (R05799, EC 2.7.4.24). Catalysed by inositol-hexakisphosphate/diphosphoinositol-pentakisphosphate 1-kinase: PPIP5K2 (110389553), PPIP5K1 (110403637).
* 1-Diphosinositol pentakisphosphate => 1D-myo-Inositol 1,5-bis(diphosphate) 2,3,4,6-tetrakisphosphate. ATP + 1-Diphosinositol pentakisphosphate <=> ADP + 1D-myo-Inositol 1,5-bis(diphosphate) 2,3,4,6-tetrakisphosphate (R10548, EC 2.7.4.21). Catalysed by inositol-hexakisphosphate 5-kinase: IP6K3 (110388146), IP6K2 (110404761), IP6K1 (110405008).
* Phytic acid => 5-PP-InsP5. ATP + Phytic acid <=> ADP + 5-PP-InsP5 (R09087, EC 2.7.4.21). Catalysed by inositol-hexakisphosphate 5-kinase: IP6K3, IP6K2, IP6K1.
* 5-PP-InsP5 => 1D-myo-Inositol 1,5-bis(diphosphate) 2,3,4,6-tetrakisphosphate. ATP + 5-PP-InsP5 <=> ADP + 1D-myo-Inositol 1,5-bis(diphosphate) 2,3,4,6-tetrakisphosphate (R08964, EC 2.7.4.24). Catalysed by inositol-hexakisphosphate/diphosphoinositol-pentakisphosphate 1-kinase: PPIP5K2, PPIP5K1.
* 1D-myo-Inositol 1,3,4-trisphosphate => D-myo-Inositol 1,3-bisphosphate. 1D-myo-Inositol 1,3,4-trisphosphate + H2O <=> D-myo-Inositol 1,3-bisphosphate + Orthophosphate (R10950, EC 3.1.3.66). Catalysed by inositol polyphosphate-4-phosphatase: INPP4B (110397750), INPP4A (110406294).
* D-myo-Inositol 1,3-bisphosphate => Inositol 1-phosphate. D-myo-Inositol 1,3-bisphosphate + H2O <=> Inositol 1-phosphate + Orthophosphate (R03330, EC 3.1.3.64). Catalysed by myotubularin: MTM1 (110403431).
* 1D-myo-Inositol 1,3,4,5-tetrakisphosphate => 1D-myo-Inositol 1,3,4,5,6-pentakisphosphate. ATP + 1D-myo-Inositol 1,3,4,5-tetrakisphosphate <=> ADP + 1D-myo-Inositol 1,3,4,5,6-pentakisphosphate (R10953, EC 2.7.1.151). Catalysed by inositol-polyphosphate multikinase: IPMK.
* D-myo-Inositol 1,4,5-trisphosphate => 1D-myo-Inositol 1,4,5,6-tetrakisphosphate. ATP + D-myo-Inositol 1,4,5-trisphosphate <=> ADP + 1D-myo-Inositol 1,4,5,6-tetrakisphosphate (R05800, EC 2.7.1.151). Catalysed by inositol-polyphosphate multikinase: IPMK.
* 1D-myo-Inositol 1,4,5,6-tetrakisphosphate => 1D-myo-Inositol 1,3,4,5,6-pentakisphosphate. ATP + 1D-myo-Inositol 1,4,5,6-tetrakisphosphate <=> ADP + 1D-myo-Inositol 1,3,4,5,6-pentakisphosphate (R05801, EC 2.7.1.151). Catalysed by inositol-polyphosphate multikinase: IPMK.
* 1-Phosphatidyl-D-myo-inositol 4,5-bisphosphate => 1-Phosphatidyl-1D-myo-inositol 4-phosphate. 1-Phosphatidyl-D-myo-inositol 4,5-bisphosphate + H2O <=> 1-Phosphatidyl-1D-myo-inositol 4-phosphate + Orthophosphate (R04404, EC 3.1.3.36). Catalysed by inositol polyphosphate 5-phosphatase INPP5B/F: INPP5B (110387281), OCRL (110403081); inositol polyphosphate 5-phosphatase INPP5E: INPP5E (110406835); synaptojanin: SYNJ2 (110396172), SYNJ1 (110402357).
* 1-Phosphatidyl-1D-myo-inositol 4-phosphate => 1-Phosphatidyl-1D-myo-inositol 3,4-bisphosphate. ATP + 1-Phosphatidyl-1D-myo-inositol 4-phosphate <=> ADP + 1-Phosphatidyl-1D-myo-inositol 3,4-bisphosphate (R05795, EC 2.7.1.154). Catalysed by phosphatidylinositol-4-phosphate 3-kinase: PIK3C2B (110388177), PIK3C2G (110395887), PIK3C2A (110401611); phosphoinositide-3-kinase regulatory subunit alpha/beta/delta: PIK3R2 (110388756), PIK3R1 (110389564), PIK3R3 (110402756).
* 1-Phosphatidyl-1D-myo-inositol 3,4-bisphosphate => 1-Phosphatidyl-1D-myo-inositol 3-phosphate. D-myo-Inositol 3,4-bisphosphate + H2O <=> 1D-myo-Inositol 3-phosphate + Orthophosphate (R04372, EC 3.1.3.66). Catalysed by inositol polyphosphate-4-phosphatase: INPP4B, INPP4A.
* 1-Phosphatidyl-1D-myo-inositol 3-phosphate => 1-Phosphatidyl-D-myo-inositol. 1-Phosphatidyl-1D-myo-inositol 3-phosphate + H2O <=> 1-Phosphatidyl-D-myo-inositol + Orthophosphate (R03363, EC 3.1.3.64, 3.1.3.67). Catalysed by myotubularin: MTM1; phosphatidylinositol-3,4,5-trisphosphate 3-phosphatase and dual-specificity protein phosphatase PTEN: PTEN (110390505).
* 1-Phosphatidyl-D-myo-inositol => 1-Phosphatidyl-1D-myo-inositol 3-phosphate. ATP + 1-Phosphatidyl-D-myo-inositol <=> ADP + 1-Phosphatidyl-1D-myo-inositol 3-phosphate (R03362, EC 2.7.1.137, 2.7.1.154). Catalysed by phosphatidylinositol 3-kinase: PIK3C3 (110389713); phosphatidylinositol-4-phosphate 3-kinase: PIK3C2B, PIK3C2G, PIK3C2A; phosphoinositide-3-kinase regulatory subunit alpha/beta/delta: PIK3R2, PIK3R1, PIK3R3.
* 1-Phosphatidyl-1D-myo-inositol 3-phosphate => 1-Phosphatidyl-1D-myo-inositol 3,5-bisphosphate. ATP + 1-Phosphatidyl-1D-myo-inositol 3-phosphate <=> ADP + 1-Phosphatidyl-1D-myo-inositol 3,5-bisphosphate (R05802, EC 2.7.1.150). Catalysed by 1-phosphatidylinositol-3-phosphate 5-kinase: PIKFYVE (110399620).
* 1-Phosphatidyl-1D-myo-inositol 3,5-bisphosphate => 1-Phosphatidyl-1D-myo-inositol 5-phosphate. 1-Phosphatidyl-1D-myo-inositol 3,5-bisphosphate + H2O <=> 1-Phosphatidyl-1D-myo-inositol 5-phosphate + Orthophosphate (R10928, EC 3.1.3.95). Catalysed by myotubularin: MTM1; myotubularin-related protein 1/2: MTMR2 (110390267), MTMR1 (110403430); myotubularin-related protein 3/4: MTMR3 (110406559), MTMR4 (110407543); myotubularin-related protein 6/7/8: MTMR6 (110389225), MTMR7 (110398475), MTMR8 (110403005); myotubularin-related protein 14: MTMR14 (110404893).
* 1-Phosphatidyl-1D-myo-inositol 5-phosphate => 1-Phosphatidyl-D-myo-inositol 4,5-bisphosphate. ATP + 1-Phosphatidyl-1D-myo-inositol 5-phosphate <=> ADP + 1-Phosphatidyl-D-myo-inositol 4,5-bisphosphate (R05803, EC 2.7.1.149). Catalysed by 1-phosphatidylinositol-5-phosphate 4-kinase: PIP4K2B (110388676), 110390440, PIP4K2A (110393246).
* 1-Phosphatidyl-D-myo-inositol 4,5-bisphosphate => Phosphatidylinositol-3,4,5-trisphosphate. ATP + 1-Phosphatidyl-D-myo-inositol 4,5-bisphosphate <=> ADP + Phosphatidylinositol-3,4,5-trisphosphate (R04545, EC 2.7.1.153). Catalysed by phosphatidylinositol-4,5-bisphosphate 3-kinase catalytic subunit alpha/beta/delta: PIK3CB (110397252), PIK3CA (110398160), PIK3CD (110408755); phosphoinositide-3-kinase regulatory subunit alpha/beta/delta: PIK3R2, PIK3R1, PIK3R3.
* Phosphatidylinositol-3,4,5-trisphosphate => 1-Phosphatidyl-D-myo-inositol 4,5-bisphosphate. Phosphatidylinositol-3,4,5-trisphosphate + H2O <=> 1-Phosphatidyl-D-myo-inositol 4,5-bisphosphate + Orthophosphate (R04513, EC 3.1.3.67). Catalysed by phosphatidylinositol-3,4,5-trisphosphate 3-phosphatase and dual-specificity protein phosphatase PTEN: PTEN.
* 1-Phosphatidyl-D-myo-inositol 4,5-bisphosphate => 1-Phosphatidyl-1D-myo-inositol 5-phosphate. 1-Phosphatidyl-D-myo-inositol 4,5-bisphosphate + H2O <=> 1-Phosphatidyl-1D-myo-inositol 5-phosphate + Orthophosphate (R08981, EC 3.1.3.78). Catalysed by phosphatidylinositol-4,5-bisphosphate 4-phosphatase: PIP4P2 (110393858).
* Phosphatidylinositol-3,4,5-trisphosphate => 1-Phosphatidyl-1D-myo-inositol 3,4-bisphosphate. Phosphatidylinositol-3,4,5-trisphosphate + H2O <=> 1-Phosphatidyl-1D-myo-inositol 3,4-bisphosphate + Orthophosphate (R09827, EC 3.1.3.36, 3.1.3.86). Catalysed by inositol polyphosphate 5-phosphatase INPP5B/F: INPP5B, OCRL; phosphatidylinositol-3,4,5-trisphosphate 5-phosphatase 1: INPP5D (110398040); phosphatidylinositol-3,4,5-trisphosphate 5-phosphatase 2: INPPL1 (110391676), 110403391; inositol polyphosphate 5-phosphatase INPP5E: INPP5E; synaptojanin: SYNJ2, SYNJ1.
* 1-Phosphatidyl-1D-myo-inositol 3,4-bisphosphate => 1-Phosphatidyl-1D-myo-inositol 4-phosphate. 1-Phosphatidyl-1D-myo-inositol 3,4-bisphosphate + H2O <=> 1-Phosphatidyl-1D-myo-inositol 4-phosphate + Orthophosphate (R06875, EC 3.1.3.64). Catalysed by myotubularin: MTM1.
* 1-Phosphatidyl-1D-myo-inositol 4-phosphate => 1,2-Diacyl-sn-glycerol + 1D-myo-Inositol 1,4-bisphosphate. 1-Phosphatidyl-1D-myo-inositol 4-phosphate + H2O <=> 1D-myo-Inositol 1,4-bisphosphate + 1,2-Diacyl-sn-glycerol (R10952, EC 3.1.4.11). Catalysed by phosphatidylinositol phospholipase C, gamma-1: 110393955, PLCG1; phosphatidylinositol phospholipase C, delta: PLCD3, PLCD1, PLCD4; phosphatidylinositol phospholipase C, beta: PLCB4, PLCB1, PLCB2; phosphatidylinositol phospholipase C, gamma-2: PLCG2; phosphatidylinositol phospholipase C, epsilon: PLCE1; phosphatidylinositol phospholipase C, zeta: PLCZ1.
* 1-Phosphatidyl-1D-myo-inositol 4-phosphate => 1-Phosphatidyl-D-myo-inositol. 1-Phosphatidyl-1D-myo-inositol 4-phosphate + H2O <=> 1-Phosphatidyl-D-myo-inositol + Orthophosphate (R11680, EC 3.1.3.-). Catalysed by phosphatidylinositol 4-phosphatase: SACM1L (110393128); phosphatidylinositol 4-phosphatase: INPP5F (110399961).
* 1-Phosphatidyl-D-myo-inositol => 1-Phosphatidyl-1D-myo-inositol 5-phosphate. ATP + 1-Phosphatidyl-D-myo-inositol <=> ADP + 1-Phosphatidyl-1D-myo-inositol 5-phosphate (R10951, EC 2.7.1.150). Catalysed by 1-phosphatidylinositol-3-phosphate 5-kinase: PIKFYVE.

Other genes on the map:
* BPNT2 (110393861): inositol monophosphatase 3 [K15759; EC 3.1.3.7]
* ITPR1 (110404652): inositol 1,4,5-trisphosphate receptor type 1 isoform X1 [K04958]
* ITPR2 (110396437): inositol 1,4,5-trisphosphate receptor type 2 isoform X1 [K04959]
* ITPR3 (110388144): LOW QUALITY PROTEIN: inositol 1,4,5-trisphosphate receptor type 3 [K04960]
* PRKCA (110407228): protein kinase [K02677; EC 2.7.11.13]
